Organism: Selenihalanaerobacter shriftii. Proteins placed by automatic annotation (unreviewed entries).

Sub-pathway: CDP-diacylglycerol from sn-glycerol 3-phosphate
Step 3 of 3: phosphatidate cytidylyltransferase (EC 2.7.7.41). Genes: SAMN02745118_01452 (A0A1T4MDJ9)
  a 1,2-diacyl-sn-glycero-3-phosphate + CTP + H(+) = a CDP-1,2-diacyl-sn-glycerol + diphosphate [RHEA:16229]

Pathway: CDP-diacylglycerol biosynthesis (phospholipid metabolism) in Selenihalanaerobacter shriftii.
